Polycomb repressive complex - Maniola jurtina (meadow brown)
KEGG pathway mju03083
Organism: Maniola jurtina (meadow brown) (Eukaryotes > Animals > Insects > Lepidoptera)
Genes are placed on KEGG's reference pathway by orthology. The organism may not use every step.
Class: Genetic Information Processing > Chromosome

Genes
  E(z) (123868174): histone-lysine N-methyltransferase E(z) isoform X1 [K11430; EC 2.1.1.356]
  escl (123869202): polycomb protein EED-like [K11462]
  Su(z)12 (123868289): polycomb protein suz12-B [K11463]
  Caf1-55 (123873887): chromatin assembly factor 1 p55 subunit [K10752]
  Pcl (123864887): uncharacterized protein LOC123864887 isoform X1 [K11485]
  calypso (123872486): ubiquitin carboxyl-terminal hydrolase calypso [K08588; EC 3.4.19.12]
  Asx (123868655): polycomb protein Asx [K11471]
  sxc (123870088): UDP-N-acetylglucosamine--peptide N-acetylglucosaminyltransferase 110 kDa subunit [K09667; EC 2.4.1.255]
  123880613: UDP-N-acetylglucosamine--peptide N-acetylglucosaminyltransferase 110 kDa subunit-like [K09667; EC 2.4.1.255]
  PHO (123870941): transcriptional repressor protein YY1-like isoform X1 [K09201]
  FoxK (123871546): forkhead box protein K1 isoform X1 [K09404]
  Sce (123872026): E3 ubiquitin-protein ligase RING1 isoform X1 [K10695; EC 2.3.2.27]
  Pc (123879061): polycomb group protein Pc [K11454]
  Scm (123870248): polycomb protein Scm [K11461]
  123869498: polycomb protein Sfmbt-like isoform X1 [K26269]
  aurB (123877071): aurora kinase B-like [K11479; EC 2.7.11.1]
  eff (123869683): ubiquitin-conjugating enzyme E2-17 kDa [K06689; EC 2.3.2.23]
  Usp16-45 (123873706): ubiquitin carboxyl-terminal hydrolase 16 isoform X1 [K11844; EC 3.4.19.12]
  RYBP (123865487): YY1-associated factor 2 [K11468]
  Kdm2 (123871425): jmjC domain-containing histone demethylation protein 1 isoform X1 [K10276; EC 1.14.11.27]
  SkpA (123866144): S-phase kinase-associated protein 1 [K03094]
  123871744: ubiquitin carboxyl-terminal hydrolase 7-like [K11838; EC 3.4.19.12]
  Usp7 (123871921): ubiquitin carboxyl-terminal hydrolase 7-like isoform X1 [K11838; EC 3.4.19.12]
  l(3)73Ah (123877003): polycomb group RING finger protein 3 [K11488]
  CkIIbeta (123864965): casein kinase II subunit beta isoform X1 [K03115]
  wap (123869396): DDB1- and CUL4-associated factor 7 [K11805]
  123870214: testis-expressed protein 10 homolog [K14827]
  nej (123866034): CREB-binding protein isoform X1 [K04498; EC 2.3.1.48]
  Dp (123869086): transcription factor Dp-1 isoform X1 [K04683]
  Max (123875164): protein max isoform X1 [K04453]
  l(3)mbt (123881042): uncharacterized protein LOC123881042 [K24387]
  123868277: chromobox protein homolog 5-like [K11586]
  123868998: chromobox protein homolog 1-like [K11586]
  wds (123864252): WD repeat-containing protein 5 [K14963]
  123879828: protein will die slowly [K14963]
  123879845: WD repeat-containing protein 5-like [K14963]
  123879846: protein will die slowly-like [K14963]
  HDAC1 (123868242): histone deacetylase HDAC1 [K06067; EC 3.5.1.98]
